Protoporphyrin-IX biosynthesis in Cyprinus carpio

Class: Porphyrin-containing compound metabolism. Proteins placed by automatic annotation (unreviewed entries).

Sub-pathway: 5-aminolevulinate from glycine
Step 1 of 1: 5-aminolevulinate synthase (EC 2.3.1.37). Genes: ENSCCRG00010027753.1 (A0A8C1LNI7), ENSCCRG00010022592.1 (A0A8C1QNR0), alas1 (A0A8C1RJ48), LOC109099039 (A0A8C1RZ54)
  succinyl-CoA + glycine + H(+) = 5-aminolevulinate + CO2 + CoA [RHEA:12921]

Sub-pathway: coproporphyrinogen-III from 5-aminolevulinate
Step 1 of 4: porphobilinogen synthase (EC 4.2.1.24). Genes: ENSCCRG00010023763.1 (A0A8C1L5E7), LOC109088460 (A0A8C1NEB0)
  2 5-aminolevulinate = porphobilinogen + 2 H2O + H(+) [RHEA:24064]
Step 2 of 4: hydroxymethylbilane synthase (EC 2.5.1.61). Genes: hmbsa (A0A8C1GFF7), hmbsb (A0A8C1GGD1), LOC109103214 (A0A8C1PB49)
  4 porphobilinogen + H2O = hydroxymethylbilane + 4 NH4(+) [RHEA:13185]
Step 3 of 4: uroporphyrinogen-III synthase (EC 4.2.1.75). Genes: ENSCCRG00010016281.1 (A0A8C1JXT1)
  hydroxymethylbilane = uroporphyrinogen III + H2O [RHEA:18965]
Step 4 of 4: uroporphyrinogen decarboxylase (EC 4.1.1.37). Genes: ENSCCRG00010030269.1 (A0A8C1LZ14), LOC109067003 (A0A8C1NIU5)
  uroporphyrinogen III + 4 H(+) = coproporphyrinogen III + 4 CO2 [RHEA:19865]
  uroporphyrinogen I + 4 H(+) = coproporphyrinogen I + 4 CO2 [RHEA:31239]

Sub-pathway: protoporphyrinogen-IX from coproporphyrinogen-III (O2 route)
Step 1 of 1: coproporphyrinogen oxidase (EC 1.3.3.3). Genes: ENSCCRG00010015013.1 (A0A8C1JQT0), ENSCCRG00010046507.1 (A0A8C1PDV4)
  coproporphyrinogen III + O2 + 2 H(+) = protoporphyrinogen IX + 2 CO2 + 2 H2O [RHEA:18257]

Sub-pathway: protoporphyrin-IX from protoporphyrinogen-IX
Step 1 of 1: protoporphyrinogen oxidase (EC 1.3.3.4). Genes: ENSCCRG00010033541.1 (A0A8C1MF48), LOC122140028 (A0A8C1P2E2)
  protoporphyrinogen IX + 3 O2 = protoporphyrin IX + 3 H2O2 [RHEA:25576]

Not placed at a step:
Other members. Genes: hmbsb (A0A8C1GJQ2), hmbsa (A0A8C1I914), ENSCCRG00010046507.1 (A0A8C1PFQ4)
